Multi-process regulation > circadian clock system > morning element regulation
Arabidopsis thaliana, MapMan bin assignment (PLAZA 5.0)

Identifier: 27.1.5
Parent bin: Multi-process regulation > circadian clock system
Child terms with annotated genes: Multi-process regulation > circadian clock system > morning element regulation > activation factor (LWD) (2); Multi-process regulation > circadian clock system > morning element regulation > activation factor (TCP20) (1); Multi-process regulation > circadian clock system > morning element regulation > repression factor (CHE) (2); Multi-process regulation > circadian clock system > morning element regulation > repression factor (TZP) (1)

Multi-process regulation > circadian clock system > morning element regulation > activation factor (LWD) (2):
- ATAN11 (Transducin/WD40 repeat-like superfamily protein)
- LWD2 (Transducin/WD40 repeat-like superfamily protein)

Multi-process regulation > circadian clock system > morning element regulation > activation factor (TCP20) (1):
TCP20

Multi-process regulation > circadian clock system > morning element regulation > repression factor (CHE) (2):
TCP11, AT5G23280

Multi-process regulation > circadian clock system > morning element regulation > repression factor (TZP) (1):
- TZP (zinc knuckle (CCHC-type) family protein)
